Oxidative phosphorylation in Bulinus truncatus

Class: Energy metabolism. Proteins placed by automatic annotation (unreviewed entries).

Member: cytochrome-c oxidase (EC 7.1.1.9). Genes: COI (E0WDF1), W5RFW5, A0A6B9SMR1, A0A6B9SN21, COX1 (A0A7G3WS28)
  4 Fe(II)-[cytochrome c] + O2 + 8 H(+)(in) = 4 Fe(III)-[cytochrome c] + 2 H2O + 4 H(+)(out) [RHEA:11436]
